CSF1R
Organism: Equus caballus

Ligands in cell-cell communication lists:
- CSF1: listed by ConnectomeDB2025; inferred from the human pair; PMID 2408759, 8355686
- IL34: listed by ConnectomeDB2025; inferred from the human pair; PMID 18467591
- TREM2: listed by ConnectomeDB2025; inferred from the human pair; PMID 33841415